A KEGG organism pathway
Organism: Actinomyces respiraculi (Prokaryotes > Bacteria > Actinomycetota > Actinomyces)
Derived from the reference map by orthology, which does not show that the pathway is active here.

Reactions
Riboflavin => FMN. ATP + Riboflavin <=> ADP + FMN (R00549, EC 2.7.1.26). Catalysed by riboflavin kinase / FMN adenylyltransferase: ID810_04905.
FMN => FAD. ATP + FMN <=> Diphosphate + FAD (R00161, EC 2.7.7.2). Catalysed by riboflavin kinase / FMN adenylyltransferase: ID810_04905.
FMN => Reduced FMN. Reduced FMN + NADP+ <=> FMN + NADPH + H+ (R05706, EC 1.5.1.38). Catalysed by FMN reductase: ID810_02945; FMN reductase (NADPH): ID810_10810.

This pathway is Riboflavin metabolism - Actinomyces respiraculi.
KEGG pathway arep00740
Class: Metabolism > Metabolism of cofactors and vitamins
